Ribosome 50S subunit in Thermincola potens JR

Genome GCF_000092945.1 (Clostridia); 33 of 33 orthologous groups present.

- RplA, Ribosomal protein L1 (COG0081): THERJR_RS01515 (WP_013119197.1, 231 aa)
- RplB, Ribosomal protein L2 (COG0090): THERJR_RS01590 (WP_013119210.1, 274 aa)
- RplC, Ribosomal protein L3 (COG0087): THERJR_RS01575 (WP_013119207.1, 209 aa)
- RplD, Ribosomal protein L4 (COG0088): THERJR_RS01580 (WP_013119208.1, 206 aa)
- RplE, Ribosomal protein L5 (COG0094): THERJR_RS01635 (WP_013119219.1, 180 aa)
- RplF, Ribosomal protein L6P/L9E (COG0097): THERJR_RS01650 (WP_013119222.1, 181 aa)
- RplI, Ribosomal protein L9 (COG0359): THERJR_RS14965 (WP_013121791.1, 147 aa)
- RplJ, Ribosomal protein L10 (COG0244): THERJR_RS01520 (WP_013119198.1, 174 aa)
- RplK, Ribosomal protein L11 (COG0080): THERJR_RS01510 (WP_013119196.1, 141 aa)
- RplL, Ribosomal protein L7/L12 (COG0222): THERJR_RS01525 (WP_013119199.1, 128 aa)
- RplM, Ribosomal protein L13 (COG0102): THERJR_RS01745 (WP_013119241.1, 144 aa)
- RplN, Ribosomal protein L14 (COG0093): THERJR_RS01625 (WP_013119217.1, 122 aa)
- RplO, Ribosomal protein L15 (COG0200): THERJR_RS01670 (WP_013119226.1, 146 aa)
- RplP, Ribosomal protein L16/L10AE (COG0197): THERJR_RS01610 (WP_013119214.1, 144 aa)
- RplQ, Ribosomal protein L17 (COG0203): THERJR_RS01720 (WP_013119235.1, 112 aa)
- RplR, Ribosomal protein L18 (COG0256): THERJR_RS01655 (WP_013119223.1, 122 aa)
- RplS, Ribosomal protein L19 (COG0335): THERJR_RS10265 (WP_013120893.1, 113 aa)
- RplT, Ribosomal protein L20 (COG0292): THERJR_RS09435 (WP_013120736.1, 119 aa)
- RplU, Ribosomal protein L21 (COG0261): THERJR_RS12705 (WP_013121362.1, 103 aa)
- RplV, Ribosomal protein L22 (COG0091): THERJR_RS01600 (WP_013119212.1, 113 aa)
- RplW, Ribosomal protein L23 (COG0089): THERJR_RS01585 (WP_013119209.1, 95 aa)
- RplX, Ribosomal protein L24 (COG0198): THERJR_RS01630 (WP_013119218.1, 109 aa)
- RplY, Ribosomal protein L25 (general stress protein Ctc) (COG1825): THERJR_RS00925 (WP_013119092.1, 217 aa)
- RpmA, Ribosomal protein L27 (COG0211): THERJR_RS12695 (WP_013121360.1, 96 aa)
- RpmB, Ribosomal protein L28 (COG0227): THERJR_RS10560 (WP_013120951.1, 62 aa)
- RpmC, Ribosomal protein L29 (COG0255): THERJR_RS01615 (WP_013119215.1, 67 aa)
- RpmD, Ribosomal protein L30/L7E (COG1841): THERJR_RS01665 (WP_013119225.1, 60 aa)
- RpmE, Ribosomal protein L31 (COG0254): THERJR_RS14625 (WP_013121729.1, 65 aa)
- RpmF, Ribosomal protein L32 (COG0333): THERJR_RS15980 (WP_013120929.1, 60 aa)
- RpmG, Ribosomal protein L33 (COG0267): THERJR_RS01495 (WP_013119193.1, 49 aa)
- RpmH, Ribosomal protein L34 (COG0230): THERJR_RS16135 (WP_013121832.1, 44 aa)
- RpmI, Ribosomal protein L35 (COG0291): THERJR_RS09440 (WP_013120737.1, 65 aa)
- RpmJ, Ribosomal protein L36 (COG0257): THERJR_RS01695 (WP_008516283.1, 37 aa)
